Organism: Amaranthus hypochondriacus
Source: AhypochondriacusCyc enzyme list, placed on PMN pathways by enzyme name (computationally predicted pathway/genome database)

Reaction steps:
1. L-glutamate + ATP => γ-L-glutamyl 5-phosphate + ADP (EC 2.7.2.11)
   enzyme: glutamate 5-kinase, encoded by AH022993, AH016447
2. γ-L-glutamyl 5-phosphate + NADPH + H+ => L-glutamate 5-semialdehyde + phosphate + NADP+ (EC 1.2.1.41)
   enzyme: glutamate-5-semialdehyde dehydrogenase, encoded by AH022993, AH016447
3. an electron-transfer quinone + L-proline [in] => an electron-transfer quinol + H+ [in] + (S)-1-pyrroline-5-carboxylate [in] (EC 1.5.5.2; location: inner membrane (sensu Gram-negative Bacteria))
   enzyme: proline dehydrogenase, encoded by AH022924, AH022925, AH016491
4. H+ + H2O + (S)-1-pyrroline-5-carboxylate <=> L-glutamate 5-semialdehyde (spontaneous)
5. L-glutamate + L-glutamate 5-semialdehyde => L-ornithine + 2-oxoglutarate (EC 2.6.1.13)
   enzyme: ornithine aminotransferase, encoded by AH014703
   follows step 2
6. H2O + L-arginine => urea + L-ornithine (EC 3.5.3.1)
   enzyme: arginase, encoded by AH022280, AH009124
7. L-ornithine => L-Nδ-acetylornithine (EC 2.3.1)
   no enzyme is linked to this step in the database
   follows step 5

Genes (8): AH022993, AH016447, AH022924, AH022925, AH016491, AH014703, AH022280, AH009124

This is the pathway L-Nδ-acetylornithine biosynthesis

Identifier: PWY-6922
Synonyms: L-N5-acetylornithine biosynthesis; Nδ-acetyl-L-ornithine biosynthesis; L-N-delta-acetylornithine biosynthesis; L-N-delta-acetylornithine biosynthesis; Nδ-acetyl-L-ornithine biosynthesis; L-N5-acetylornithine biosynthesis
Pathway class: L-Ornithine Biosynthesis
Evidence in the reference record: experimental
References: PMID 21917546

Summary (from the reference record of this pathway):
General Background Plants produce a number of non-standard amino acids that are not incorporated into proteins, including L-Nδ-acetylornithine [PMID 11354600, 12720365, 21917546]. Although some of these amino acids participate in primary metabolism, others may play a role in plant defense by directly causing harm to the attacking pathogen or herbivore or by making nitrogen less available to it (see refs in [PMID 21917546]). Elevated levels of L-Nδ-acetylornithine are produced in response to attack by several different insects, as well as the volatile phytohormone methyl jasmonate (MeJA) in Arabidopsis, and this compound can be detected in phloem exudates. L-Nδ-acetylornithine appears to act as a defense compound against phloem-feeding herbivores in Arabidopsis thaliana col where its effects may be both direct and indirect [PMID 21917546]. L-Nδ-acetylornithine has been detected in a number of different plants, including 25 ecotypes of Arabidopsis thaliana col. Within its larger taxonomic family, the Brassicaceae, this compound was also detected in Arabidopsis shokei, Arabidopsis suecica, Capsella rubella and Boechera stricta but it was not found in at least nine other related species that were tested including Brassica oleracea, Camelina sativa, and Thellungiella salsuginea [PMID 21917546]. However, L-Nδ-acetylornithine has been reported to exist in a number of other non-Brassicaceae plant species including Corydalis ochotensis, Asplenium nidus, Bistorta bistortoides and in the seeds of legumes such as Medicago truncatula, but its presence in other species, including several grasses, remains controversial [PMID 11809451, 21917546]. Outside of plants, L-Nδ-acetylornithine has been detected in mushrooms and in sea cucumber, but it is unclear how this non-standard amino acid is produced in these organisms. About This Pathway L-Nδ-acetylornithine can be produced from at least three different amino acids, namely, proline, arginine, and glutamate, based on radiotracer studies. It is likely that these are first transformed into the non-standard amino acid L-ornithine before they are acetylated by NATA1 [PMID 21917546]. Up-regulation of the flux through this pathway in Arabidopsis thaliana col appears to be regulated, at least in part, through changes in NATA1 transcript levels since stimuli such as MeJA and insect herbivory appear to cause increased levels of NATA1 expression followed by increased levels of L-Nδ-acetylornithine. There is evidence that L-Nδ-acetylornithine must also be broken down in Arabidopsis, but the catabolic pathway has not been uncovered to date [PMID 21917546].
